L-arginine biosynthesis in Maribacter luteus

Class: Amino-acid biosynthesis. Proteins placed by automatic annotation (unreviewed entries).

Sub-pathway: N(2)-acetyl-L-ornithine from L-glutamate
Step 2 of 4: acetylglutamate kinase (EC 2.7.2.8). Genes: argB (GJ691_01125, A0A6I2MJQ1)
  N-acetyl-L-glutamate + ATP = N-acetyl-L-glutamyl 5-phosphate + ADP [RHEA:14629]
Step 3 of 4: N-acetyl-gamma-glutamyl-phosphate reductase (EC 1.2.1.38). Genes: argC (GJ691_01095, A0A6I2MJM4)
  N-acetyl-L-glutamate 5-semialdehyde + phosphate + NADP(+) = N-acetyl-L-glutamyl 5-phosphate + NADPH + H(+) [RHEA:21588]

Sub-pathway: carbamoyl phosphate from bicarbonate
Step 1 of 1: carbamoyl-phosphate synthase (glutamine-hydrolyzing) (EC 6.3.5.5). Genes: carA (GJ691_03440, A0A6I2MPU7)
  hydrogencarbonate + L-glutamine + 2 ATP + H2O = carbamoyl phosphate + L-glutamate + 2 ADP + phosphate + 2 H(+) [RHEA:18633]
  L-glutamine + H2O = L-glutamate + NH4(+) [RHEA:15889]

Sub-pathway: L-arginine from L-ornithine and carbamoyl phosphate
Step 3 of 3: argininosuccinate lyase (EC 4.3.2.1). Genes: argH (GJ691_01140, A0A6I2MGA5)
  2-(N(omega)-L-arginino)succinate = fumarate + L-arginine [RHEA:24020]

Not placed at a step:
Member: N-succinylornithine carbamoyltransferase (EC 2.1.3.11). Genes: argF' (GJ691_01120, A0A6I2MKW7)
  N(2)-succinyl-L-ornithine + carbamoyl phosphate = N(2)-succinyl-L-citrulline + phosphate + H(+) [RHEA:25884]
Other members. Genes: argG (GJ691_01090, A0A6I2MG94)
